Pathway: Caffeine metabolism - Morus notabilis
KEGG pathway mnt00232
Organism: Morus notabilis (Eukaryotes > Plants > Eudicots > Mulberry family)
Derived from the reference map by orthology, which does not show that the pathway is active here.
Only part of this genome's gene assignments is listed here.
Class: Metabolism > Biosynthesis of other secondary metabolites

[Reactions]
- 1-Methylxanthine => 1-Methyluric acid. 1-Methylxanthine + H2O + Oxygen <=> 1-Methyluric acid + Hydrogen peroxide (R07942, EC 1.17.3.2). Catalysed by xanthine dehydrogenase/oxidase: 21398385.
- 1,3,7-Trimethyluric acid => 3,6,8-Trimethylallantoin. 1,3,7-Trimethyluric acid + Oxygen + 2 H2O <=> 3,6,8-Trimethylallantoin + CO2 + Hydrogen peroxide (R07981, EC 1.7.3.3). Catalysed by urate oxidase: 21395798.
- 1,7-Dimethylxanthine => 1,7-Dimethyluric acid. 1,7-Dimethylxanthine + Oxygen + H2O <=> 1,7-Dimethyluric acid + Hydrogen peroxide (R07977, EC 1.17.3.2). Catalysed by xanthine dehydrogenase/oxidase: 21398385.
- Theobromine => 3,7-Dimethyluric acid. Theobromine + H2O + Oxygen <=> 3,7-Dimethyluric acid + Hydrogen peroxide (R07978, EC 1.17.3.2). Catalysed by xanthine dehydrogenase/oxidase: 21398385.
- 7-Methylxanthine => 7-Methyluric acid. 7-Methylxanthine + Oxygen + H2O <=> 7-Methyluric acid + Hydrogen peroxide (R07979, EC 1.17.3.2). Catalysed by xanthine dehydrogenase/oxidase: 21398385.
